# RPUSD2
Organism: Homo sapiens
Evidence: text mining, prediction, high-throughput screens or automatic expansion of pathway diagrams; not curated as such by hand
Identifier: Q8IZ73
Protein name: Pseudouridylate synthase RPUSD2

Text-mined or predicted regulation:
Transcription factors without a cited paper, each regulates transcription of RPUSD2: CEBPA, CTCF, ETS1, FOS, HNF4A, STAT1 [PAZAR, DoRothEA confidence D]